EMBL GEMs Salinisphaera shabanensis E1L3A: Transport, extracellular
Organism: Salinisphaera shabanensis E1L3A
33 reactions and 25 genes.
The model file names no subsystems; reactions are grouped by the subsystem or pathway that their identifiers have in BiGG, VMH, KEGG or MetaCyc, so a group may be only a fragment of its pathway.

- 4-Aminobutanoate [extracellular space] + H+ [extracellular space] <=> 4-Aminobutanoate [cytosol] + H+ [cytosol]. 4 aminobutyrate reversible transport in via proton symport, no gene assigned.
- Acetoacetate [extracellular space] + H+ [extracellular space] <=> Acetoacetate [cytosol] + H+ [cytosol]. Acetoacetate transport via proton symport, encoded by WP_006913842.1.
- Acetaldehyde [extracellular space] <=> Acetaldehyde [cytosol]. Acetaldehyde reversible transport, spontaneous (no gene).
- L-Alanine [extracellular space] + H+ [extracellular space] <=> L-Alanine [cytosol] + H+ [cytosol]. L alanine reversible transport via proton symport, encoded by WP_006912309.1 or WP_021031778.1.
- L-Alanine [extracellular space] + Sodium [extracellular space] => L-Alanine [cytosol] + Sodium [cytosol]. Alanine-Sodium symporter, encoded by WP_021031778.1.
- L-Arginine [extracellular space] + H+ [extracellular space] => L-Arginine [cytosol] + H+ [cytosol]. L arganine reversible transport via proton symport, encoded by WP_006912797.1 and WP_006913974.1.
- L-Arginine [extracellular space] <=> L-Arginine [cytosol]. ARGtiDF, encoded by WP_006913974.1.
- Butyrate (n-C4:0) [extracellular space] + H+ [extracellular space] <=> Butyrate (n-C4:0) [cytosol] + H+ [cytosol]. Butyrate transport via proton symport, reversible, encoded by WP_006913842.1.
- Benzoate [extracellular space] <=> Benzoate [cytosol]. Benzoate transport (diffusion), spontaneous (no gene).
- Choline [extracellular space] + H+ [extracellular space] <=> Choline [cytosol] + H+ [cytosol]. Choline transport via proton symport, encoded by WP_006912726.1.
- CO2 [extracellular space] <=> CO2 [cytosol]. CO2 transporter via diffusion, spontaneous (no gene).
- H+ [extracellular space] + D-Lactate [extracellular space] <=> H+ [cytosol] + D-Lactate [cytosol]. D lactate transport via proton symport, encoded by WP_006915274.1.
- Ethanolamine [extracellular space] <=> Ethanolamine [cytosol]. Ethanolamine transport via diffusion  extracellular, no gene assigned.
- Glycine [extracellular space] + H+ [extracellular space] <=> Glycine [cytosol] + H+ [cytosol]. Glycine reversible transport via proton symport, encoded by WP_006912309.1 or WP_021031778.1.
- Guanine [extracellular space] + H+ [extracellular space] => Guanine [cytosol] + H+ [cytosol]. Guanine reversible transport via proton symport, encoded by WP_040607351.1.
- H2O [extracellular space] <=> H2O [cytosol]. H2O transport via diffusion, spontaneous (no gene).
- Hydrogen sulfide [extracellular space] <=> Hydrogen sulfide [cytosol]. H2St, spontaneous (no gene).
- H+ [extracellular space] + Hypoxanthine [extracellular space] => H+ [cytosol] + Hypoxanthine [cytosol]. Hypoxanthine reversible transport via proton symport, encoded by WP_040607351.1.
- H+ [extracellular space] + Potassium [extracellular space] => H+ [cytosol] + Potassium [cytosol]. Potassium reversible transport  via proton symport, encoded by WP_006915149.1 or WP_040608259.1.
- L-Lysine [extracellular space] <=> L-Lysine [cytosol]. LYStiDF, encoded by WP_006913974.1.
- Sodium [cytosol] + H+ [extracellular space] => H+ [cytosol] + Sodium [extracellular space]. Sodium proton antiporter  HNA is 11, encoded by WP_006914478.1 or WP_006915486.1 or WP_006915491.1 or WP_021031957.1 or WP_040607745.1 or WP_040607749.1.
- Ammonium [extracellular space] <=> Ammonium [cytosol]. Ammonia reversible transport, encoded by WP_006912836.1 (can also be spontaneous).
- Nitric oxide [extracellular space] <=> Nitric oxide [cytosol]. NO transport (diffusion), no gene assigned.
- O2 [extracellular space] <=> O2 [cytosol]. O2 transport  diffusion, spontaneous (no gene).
- Ornithine [extracellular space] <=> Ornithine [cytosol]. Ornithine transport via diffusion, encoded by WP_006913974.1.
- H+ [extracellular space] + Phosphate [extracellular space] <=> H+ [cytosol] + Phosphate [cytosol]. Phosphate reversible transport via symport, encoded by WP_006914137.1 or WP_006914169.1.
- Sodium [extracellular space] + (R)-Pantothenate [extracellular space] <=> Sodium [cytosol] + (R)-Pantothenate [cytosol]. Pantothenate sodium symporter, encoded by WP_006914561.1.
- H+ [extracellular space] + L-Proline [extracellular space] <=> H+ [cytosol] + L-Proline [cytosol]. L proline reversible transport via proton symport, encoded by WP_006913538.1 or WP_084623529.1.
- Sodium [extracellular space] + L-Proline [extracellular space] => Sodium [cytosol] + L-Proline [cytosol]. Na+/Proline-L symporter, encoded by WP_006913538.1 or WP_006914898.1.
- Pyridoxine [extracellular space] <=> Pyridoxine [cytosol]. Pyridoxine transport via diffusion, no gene assigned.
- Spermidine [cytosol] + H+ [extracellular space] => H+ [cytosol] + Spermidine [extracellular space]. Spermidine transport out via proton antiport, encoded by WP_084623469.1.
- Uracil [extracellular space] <=> Uracil [cytosol]. Uracil transport via facilated diffusion, encoded by WP_006912687.1.
- H+ [extracellular space] + Xanthosine [extracellular space] <=> H+ [cytosol] + Xanthosine [cytosol]. Xanthosine transport in via proton symport, no gene assigned.

Genes: WP_006913842.1, WP_006912309.1, WP_021031778.1, WP_006912797.1, WP_006913974.1, WP_006912726.1, WP_006915274.1, WP_040607351.1, WP_006915149.1, WP_040608259.1, WP_006914478.1, WP_006915486.1, WP_006915491.1, WP_021031957.1, WP_040607745.1, WP_040607749.1, WP_006912836.1, WP_006914137.1, WP_006914169.1, WP_006914561.1, WP_006913538.1, WP_084623529.1, WP_006914898.1, WP_084623469.1, WP_006912687.1